A KEGG organism pathway
Organism: Nonomuraea gerenzanensis (Prokaryotes > Bacteria > Actinomycetota > Nonomuraea)
Projected from a reference pathway through KEGG orthologs, so not all of it need apply to this organism.
Only part of this genome's gene assignments is listed here.

Reaction sequence 1
1) Nitrate => Nitrite. Nitrite + Acceptor + H2O <=> Nitrate + Reduced acceptor (R00798, EC 1.7.99.-). Catalysed by nitrate reductase / nitrite oxidoreductase, alpha subunit: LCN96_44520, LCN96_49630; nitrate reductase / nitrite oxidoreductase, beta subunit: narH (LCN96_44515), narH (LCN96_49635); assimilatory nitrate reductase catalytic subunit: LCN96_42160; nitrate reductase gamma subunit: narI (LCN96_44505), narI (LCN96_49645). Alternatively: Nitrate + Hydroquinone <=> Nitrite + Quinone + H2O (R09497, EC 1.7.5.1). Catalysed by nitrate reductase / nitrite oxidoreductase, alpha subunit: LCN96_44520, LCN96_49630; nitrate reductase / nitrite oxidoreductase, beta subunit: narH; nitrate reductase gamma subunit: narI.
2) Nitrite => Ammonia. Ammonia + 3 NAD+ + 2 H2O <=> Nitrite + 3 NADH + 3 H+ (R00787, EC 1.7.1.15). Catalysed by nitrite reductase (NADH) large subunit: nirB (LCN96_42150); nitrite reductase (NADH) small subunit: nirD (LCN96_42145).

Further reactions
- Carbamoyl phosphate => Carbamate. ATP + Carbamate <=> ADP + Carbamoyl phosphate (R01395, EC 2.7.2.2). Catalysed by carbamate kinase: arcC (LCN96_18090), LCN96_34775.
- Ammonia => L-Glutamine. ATP + L-Glutamate + Ammonia <=> ADP + Orthophosphate + L-Glutamine (R00253, EC 6.3.1.2). Catalysed by glutamine synthetase: LCN96_09440, LCN96_16560, glnA (LCN96_17335), LCN96_18610, LCN96_29895, LCN96_40300.
- L-Glutamate <=> Ammonia. L-Glutamate + NAD+ + H2O <=> 2-Oxoglutarate + Ammonia + NADH + H+ (R00243, EC 1.4.1.2, 1.4.1.3). Catalysed by glutamate dehydrogenase (NAD(P)+): LCN96_12355, LCN96_14995; glutamate dehydrogenase: LCN96_07005.
- L-Glutamate <=> Ammonia. L-Glutamate + NADP+ + H2O <=> 2-Oxoglutarate + Ammonia + NADPH + H+ (R00248, EC 1.4.1.13, 1.4.1.3, 1.4.1.4). Catalysed by glutamate dehydrogenase (NAD(P)+): LCN96_12355, LCN96_14995; glutamate dehydrogenase (NADP+): gdhA (LCN96_45495); glutamate synthase (NADPH) large chain: gltB (LCN96_18730).
- L-Glutamine => L-Glutamate. 2 L-Glutamate + NADP+ <=> L-Glutamine + 2-Oxoglutarate + NADPH + H+ (R00114, EC 1.4.1.13). Catalysed by glutamate synthase (NADPH) large chain: gltB.
- CO2 => HCO3-. HCO3- + H+ <=> CO2 + H2O (R10092, EC 4.2.1.1). Catalysed by carbonic anhydrase: LCN96_26670, LCN96_42455.
- Formamide => Ammonia + Formate. Formamide + H2O <=> Formate + Ammonia (R00524, EC 3.5.1.49). Catalysed by formamidase: LCN96_05805, LCN96_13250.

Other genes on the map
- LCN96_23380: NarK/NasA family nitrate transporter [K02575]
- LCN96_42165: MFS transporter [K02575]
- LCN96_49625: MFS transporter [K02575]

Name of this pathway: Nitrogen metabolism - Nonomuraea gerenzanensis
KEGG pathway ngn00910
Class: Metabolism > Energy metabolism

Modules complete in this genome
- Dissimilatory nitrate reduction, nitrate => ammonia (M00530)
